Urea cycle in Rotaria magnacalcarata

Class: Nitrogen metabolism. Proteins placed by automatic annotation (unreviewed entries).

Sub-pathway: L-ornithine and urea from L-arginine
Step 1 of 1: arginase (EC 3.5.3.1). Genes: OVN521_LOCUS16980 (A0A819QM84)
  L-arginine + H2O = urea + L-ornithine [RHEA:20569]

Not placed at a step:
Other members. Genes: OVN521_LOCUS17263 (A0A816WNI7)
